A KEGG organism pathway
Organism: Mercenaria mercenaria (northern quahog) (Eukaryotes > Animals > other Protostomes > Mollusks)
Projected from a reference pathway through KEGG orthologs, so not all of it need apply to this organism.

Reactions
  Aldophosphamide => 4-Glutathionyl cyclophosphamide. Aldophosphamide + Glutathione <=> 4-Glutathionyl cyclophosphamide + H2O (R08280, EC 2.5.1.18). Catalysed by glutathione S-transferase: 123527591, 123528494, 123528786, 123528787, 123528901, 123529003, 123529042, 123529089, 123529302, 123529399, 123529566, 123529904, 123530109, 123532605, 123533687, 123533773, 123534191, 123534451, 123534469, 123534703, 123534896, 123535246, 123535469, 123537178, 123542572, 123543394, 123548297, 123548298, 123548652, 123549215, 123549780, 123549781, 123550000, 123551380, 123556705, 123558839, 123559587, 123564812; prostaglandin-H2 D-isomerase / glutathione transferase: 123528493, 123529620, 123529881, 123530108, 123530169; glutathione S-transferase kappa 1: 123526324, 128548357; glutathione S-transferase P: 123556194.
  Lidocaine (JP19/USP/INN) => Monoethylglycinexylidide. Lidocaine <=> Monoethylglycinexylidide (R08293, EC 1.14.14.1). Catalysed by cytochrome P450 family 1 subfamily A2: 123552212.
  Lidocaine (JP19/USP/INN) => 3-Hydroxylidocaine. Lidocaine + NADPH + Oxygen + H+ <=> 3-Hydroxylidocaine + NADP+ + H2O (R08294, EC 1.14.14.1). Catalysed by cytochrome P450 family 1 subfamily A2: 123552212.
  Felbamate (USPINN) => p-Hydroxyfelbamate. Felbamate + NADPH + H+ + Oxygen <=> p-Hydroxyfelbamate + NADP+ + H2O (R08303, EC 1.14.14.-). Catalysed by cytochrome P450 family 2 subfamily E1: 123542169.
  Felbamate (USPINN) => 2-Hydroxyfelbamate. Felbamate + NADPH + H+ + Oxygen <=> 2-Hydroxyfelbamate + NADP+ + H2O (R08304, EC 1.14.14.-). Catalysed by cytochrome P450 family 2 subfamily E1: 123542169.
  Didemethylcitalopram => Citalopram aldehyde. Didemethylcitalopram + H2O + Oxygen <=> Citalopram aldehyde + Ammonia + Hydrogen peroxide (R08348, EC 1.4.3.4). Catalysed by monoamine oxidase: 123554748, 123563581, 123563582.
  Demethylcitalopram => Citalopram aldehyde. Demethylcitalopram + Oxygen + H2O <=> Citalopram aldehyde + Methylamine + Hydrogen peroxide (R08347, EC 1.4.3.4). Catalysed by monoamine oxidase: 123554748, 123563581, 123563582.
  Citalopram (USP/INN) => Citalopram aldehyde. Citalopram + Oxygen + H2O <=> Citalopram aldehyde + Dimethylamine + Hydrogen peroxide (R08346, EC 1.4.3.4). Catalysed by monoamine oxidase: 123554748, 123563581, 123563582.

The pathway described above: Drug metabolism - cytochrome P450 - Mercenaria mercenaria (northern quahog)
KEGG pathway mmer00982
Class: Metabolism > Xenobiotics biodegradation and metabolism
